Kaladp0008s0096 targets
Kalanchoe laxiflora, PlantRegMap

Method: promoter scan with the factor's binding motif, no further support

Genes with the motif in their promoter (507):
Kaladp0839s0007, Kaladp0083s0038, Kaladp0072s0045, Kaladp0011s0656, Kaladp0085s0093, Kaladp0867s0007, Kaladp0091s0040, Kaladp0101s0162, Kaladp0162s0001, Kaladp0011s0690, Kaladp0047s0200, Kaladp0395s0003, Kaladp0058s0188, Kaladp0476s0018, Kaladp0024s0409, Kaladp0038s0038, Kaladp0048s0095, Kaladp0053s0336, Kaladp0008s0718, Kaladp0520s0018, Kaladp0061s0078, Kaladp0092s0147, Kaladp0060s0317, Kaladp0053s0208, Kaladp0008s0262,
Kaladp0095s0536, Kaladp0091s0065, Kaladp0050s0336, Kaladp0032s0297, Kaladp0076s0399, Kaladp0418s0024, Kaladp0088s0052, Kaladp0056s0072, Kaladp0075s0054, Kaladp0059s0323, Kaladp0008s0681, Kaladp0071s0003, Kaladp0057s0069, Kaladp0042s0167, Kaladp0756s0008, Kaladp0055s0176, Kaladp0010s0149, Kaladp0972s0006, Kaladp0092s0082, Kaladp0036s0172, Kaladp0088s0016, Kaladp0072s0051, Kaladp0071s0257, Kaladp0072s0041, Kaladp0101s0276,
Kaladp0041s0021, Kaladp0035s0028, Kaladp0054s0061, Kaladp0003s0122, Kaladp0024s0726, Kaladp0035s0001, Kaladp0024s0565, Kaladp0008s0670, Kaladp0060s0419, Kaladp0032s0056, Kaladp0011s1082, Kaladp0748s0048, Kaladp0076s0425, Kaladp0032s0086, Kaladp0054s0034, Kaladp0048s0516, Kaladp0039s0556, Kaladp0021s0101, Kaladp0095s0199, Kaladp0053s0561, Kaladp0024s0417, Kaladp0011s0911, Kaladp0047s0262, Kaladp0068s0160, Kaladp0041s0028,
Kaladp0008s0618, Kaladp1153s0001, Kaladp0093s0171, Kaladp0045s0266, Kaladp0056s0044, Kaladp0053s0078, Kaladp0968s0001, Kaladp0036s0050, Kaladp0011s0666, Kaladp0043s0196, Kaladp1319s0006, Kaladp0011s1365, Kaladp0042s0215, Kaladp0101s0205, Kaladp0080s0092, Kaladp0069s0109, Kaladp0926s0022, Kaladp0095s0372, Kaladp0068s0198, Kaladp0071s0146, Kaladp0132s0003, Kaladp0384s0001, Kaladp0008s0650, Kaladp0041s0010, Kaladp0042s0168,
Kaladp0036s0231, Kaladp0091s0057, Kaladp0073s0125, Kaladp0011s1170, Kaladp0050s0167, Kaladp0011s0555, Kaladp0048s0681, Kaladp0011s0502, Kaladp0048s0103, Kaladp0050s0262, Kaladp0095s0310, Kaladp0024s0727, Kaladp0011s1240, Kaladp0058s0653, Kaladp0016s0258, Kaladp0538s0014, Kaladp0060s0006, Kaladp0006s0088, Kaladp0056s0038, Kaladp0008s0682, Kaladp0041s0014, Kaladp0095s0294, Kaladp0046s0296, Kaladp0011s0425, Kaladp0095s0323,
Kaladp0437s0002, Kaladp0011s0331, Kaladp0060s0199, Kaladp0472s0033, Kaladp0039s0134, Kaladp0030s0014, Kaladp0042s0361, Kaladp0016s0047, Kaladp0033s0217, Kaladp0073s0054, Kaladp0069s0080, Kaladp0442s0051, Kaladp0515s0004, Kaladp0027s0011, Kaladp0011s1206, Kaladp0048s0802, Kaladp1314s0012, Kaladp0356s0002, Kaladp0872s0014, Kaladp0015s0076, Kaladp0058s0225, Kaladp0082s0205, Kaladp0053s0626, Kaladp0055s0331, Kaladp0095s0159,
Kaladp0094s0127, Kaladp0073s0029, Kaladp0539s0003, Kaladp0032s0206, Kaladp0067s0078, Kaladp0071s0110, Kaladp0864s0008, Kaladp0867s0010, Kaladp0066s0045, Kaladp0095s0830, Kaladp0028s0056, Kaladp0050s0080, Kaladp0926s0003, Kaladp0588s0006, Kaladp0070s0056, Kaladp0029s0135, Kaladp0042s0075, Kaladp0088s0113, Kaladp1295s0019, Kaladp0055s0111, Kaladp0018s0226, Kaladp0076s0225, Kaladp0043s0223, Kaladp0024s0265, Kaladp0004s0003,
Kaladp0046s0224, Kaladp0011s0669, Kaladp0027s0073, Kaladp0066s0046, Kaladp0043s0224, Kaladp0008s0033, Kaladp0008s0748, Kaladp0011s0233, Kaladp0964s0034, Kaladp0050s0221, Kaladp0210s0003, Kaladp0039s0454, Kaladp0067s0179, Kaladp0101s0130, Kaladp0042s0060, Kaladp0040s0180, Kaladp0076s0360, Kaladp0037s0087, Kaladp0001s0125, Kaladp0098s0032, Kaladp0071s0147, Kaladp0048s0895, Kaladp0060s0069, Kaladp0024s0628, Kaladp0026s0107,
Kaladp0016s0139, Kaladp0062s0072, Kaladp0058s0512, Kaladp0015s0043, Kaladp0053s0633, Kaladp0011s0530, Kaladp0010s0132, Kaladp0053s0130, Kaladp0424s0012, Kaladp0080s0138, Kaladp0044s0081, Kaladp0071s0472, Kaladp0081s0099, Kaladp0822s0017, Kaladp0748s0007, Kaladp0037s0453, Kaladp0100s0092, Kaladp0095s0594, Kaladp0019s0096, Kaladp0059s0252, Kaladp0095s0285, Kaladp0022s0124, Kaladp0032s0246, Kaladp0053s0231, Kaladp0048s0200,
Kaladp0033s0287, Kaladp0002s0015, Kaladp0779s0003, Kaladp0011s1007, Kaladp0071s0374, Kaladp0034s0131, Kaladp0094s0112, Kaladp0048s0253, Kaladp0022s0113, Kaladp0071s0191, Kaladp0047s0218, Kaladp0048s0166, Kaladp0095s0123, Kaladp0047s0249, Kaladp0095s0648, Kaladp0008s0630, Kaladp0700s0001, Kaladp0095s0815, Kaladp0024s0818, Kaladp0037s0523, Kaladp0878s0008, Kaladp0040s0446, Kaladp0016s0314, Kaladp0060s0120, Kaladp0011s1102,
Kaladp0114s0005, Kaladp0791s0003, Kaladp0134s0001, Kaladp0010s0200, Kaladp0026s0140, Kaladp0021s0036, Kaladp0058s0527, Kaladp0045s0264, Kaladp0095s0551, Kaladp0872s0033, Kaladp0039s0083, Kaladp0040s0019, Kaladp0964s0018, Kaladp0021s0016, Kaladp0038s0097, Kaladp0018s0186, Kaladp0037s0110, Kaladp0048s0844, Kaladp0036s0027, Kaladp0071s0469, Kaladp0828s0001, Kaladp0022s0164, Kaladp0630s0072, Kaladp0058s0362, Kaladp0045s0465,
Kaladp0083s0072, Kaladp0076s0057, Kaladp0040s0318, Kaladp0058s0118, Kaladp0053s0079, Kaladp0048s0975, Kaladp0071s0043, Kaladp0076s0290, Kaladp0058s0109, Kaladp0026s0139, Kaladp0426s0002, Kaladp0026s0099, Kaladp0070s0032, Kaladp0011s0213, Kaladp0037s0086, Kaladp0102s0044, Kaladp0051s0039, Kaladp0036s0083, Kaladp0092s0185, Kaladp0472s0027, Kaladp0058s0530, Kaladp0039s0215, Kaladp1277s0002, Kaladp0059s0305, Kaladp0084s0087,
Kaladp0008s0696, Kaladp0053s0555, Kaladp0016s0252, Kaladp0024s0981, Kaladp0395s0025, Kaladp0024s0892, Kaladp0033s0334, Kaladp0486s0006, Kaladp0095s0407, Kaladp0867s0045, Kaladp0213s0001, Kaladp0055s0546, Kaladp0013s0006, Kaladp0082s0043, Kaladp0040s0734, Kaladp0417s0002, Kaladp0067s0098, Kaladp0667s0001, Kaladp0024s0095, Kaladp0040s0660, Kaladp0037s0225, Kaladp0016s0317, Kaladp0088s0031, Kaladp0024s0441, Kaladp0008s0655,
Kaladp0044s0047, Kaladp0011s0989, Kaladp0068s0190, Kaladp0048s0550, Kaladp0021s0010, Kaladp0010s0150, Kaladp0095s0596, Kaladp0037s0403, Kaladp0011s0060, Kaladp0001s0282, Kaladp0011s0297, Kaladp0038s0060, Kaladp1129s0039, Kaladp0192s0032, Kaladp0024s0342, Kaladp0019s0022, Kaladp0013s0016, Kaladp0039s0628, Kaladp1244s0001, Kaladp0022s0163, Kaladp0024s0728, Kaladp0395s0041, Kaladp0748s0026, Kaladp0095s0402, Kaladp0058s0181,
Kaladp0044s0018, Kaladp0033s0330, Kaladp0066s0047, Kaladp0066s0077, Kaladp0040s0749, Kaladp0734s0002, Kaladp0001s0095, Kaladp0033s0335, Kaladp0001s0169, Kaladp0066s0065, Kaladp1319s0020, Kaladp0048s0831, Kaladp0824s0030, Kaladp0045s0278, Kaladp0089s0029, Kaladp0041s0024, Kaladp0011s0090, Kaladp0039s0097, Kaladp0020s0031, Kaladp0016s0104, Kaladp0037s0027, Kaladp0059s0193, Kaladp0032s0204, Kaladp0060s0257, Kaladp0048s0502,
Kaladp0039s0051, Kaladp0011s0720, Kaladp0044s0059, Kaladp0011s0434, Kaladp0393s0010, Kaladp0038s0086, Kaladp0033s0014, Kaladp0588s0007, Kaladp0026s0113, Kaladp0865s0004, Kaladp0009s0053, Kaladp0040s0398, Kaladp0039s0565, Kaladp0068s0012, Kaladp0095s0241, Kaladp0002s0017, Kaladp0100s0095, Kaladp0092s0107, Kaladp0092s0046, Kaladp0011s0528, Kaladp0060s0422, Kaladp0072s0014, Kaladp0266s0006, Kaladp0024s0960, Kaladp0095s0353,
Kaladp0012s0108, Kaladp0031s0125, Kaladp0090s0072, Kaladp0099s0016, Kaladp0047s0177, Kaladp0053s0075, Kaladp0114s0007, Kaladp0034s0224, Kaladp0033s0096, Kaladp0058s0628, Kaladp0059s0251, Kaladp0040s0750, Kaladp0050s0083, Kaladp0095s0578, Kaladp0004s0011, Kaladp0011s0679, Kaladp0008s0347, Kaladp0192s0029, Kaladp0165s0001, Kaladp0047s0190, Kaladp0060s0448, Kaladp0005s0034, Kaladp0053s0149, Kaladp0018s0109, Kaladp0095s0672,
Kaladp0057s0124, Kaladp0003s0047, Kaladp0008s0178, Kaladp0068s0230, Kaladp0964s0033, Kaladp0033s0336, Kaladp0028s0094, Kaladp0063s0060, Kaladp0822s0026, Kaladp0515s0192, Kaladp0068s0010, Kaladp0022s0038, Kaladp0045s0472, Kaladp1221s0045, Kaladp0102s0042, Kaladp0011s1251, Kaladp0079s0064, Kaladp0071s0339, Kaladp0011s1221, Kaladp0010s0212, Kaladp0089s0068, Kaladp0087s0172, Kaladp0045s0091, Kaladp0080s0032, Kaladp0010s0113,
Kaladp0195s0003, Kaladp0066s0048, Kaladp0040s0394, Kaladp0066s0072, Kaladp0131s0010, Kaladp0071s0145, Kaladp0098s0144, Kaladp0016s0219, Kaladp1295s0011, Kaladp0033s0331, Kaladp0071s0059, Kaladp0015s0209, Kaladp0040s0600, Kaladp0043s0032, Kaladp0055s0187, Kaladp0067s0212, Kaladp0047s0040, Kaladp0024s0694, Kaladp0839s0011, Kaladp0099s0017, Kaladp0045s0305, Kaladp0002s0111, Kaladp0037s0161, Kaladp0009s0027, Kaladp0019s0109,
Kaladp0069s0105, Kaladp0036s0138, Kaladp0011s0217, Kaladp0060s0451, Kaladp0093s0085, Kaladp0262s0024, Kaladp0020s0110, Kaladp0102s0047, Kaladp0674s0057, Kaladp0029s0098, Kaladp0068s0163, Kaladp0013s0037, Kaladp0076s0105, Kaladp0048s0548, Kaladp0045s0114, Kaladp0058s0644, Kaladp0011s0284, Kaladp0100s0126, Kaladp0053s0340, Kaladp0103s0033, Kaladp0061s0131, Kaladp0055s0265, Kaladp0038s0032, Kaladp0172s0025, Kaladp0090s0012,
Kaladp0083s0025, Kaladp0032s0334, Kaladp0101s0010, Kaladp0087s0056, Kaladp0080s0123, Kaladp0076s0296, Kaladp0011s1346
